Isoprenoid biosynthesis in Anaplasma phagocytophilum HZ

Genome GCF_000013125.1 (Alphaproteobacteria); 9 of 18 orthologous groups present.

- GpsA, Glycerol-3-phosphate dehydrogenase (COG0240; EC 1.1.1.94): APH_RS00865 (WP_011450345.1, 324 aa)
- GldA, Glycerol dehydrogenase (COG0371; EC 1.1.1.6): APH_RS04790 (WP_011451234.1, 417 aa)
- Dxr, 1-deoxy-D-xylulose 5-phosphate reductoisomerase (COG0743; EC 1.1.1.267): APH_RS01955 (WP_011450566.1, 385 aa)
- IspA, Geranylgeranyl pyrophosphate synthase (COG0142; EC 2.5.1.10): APH_RS01440 (WP_020848830.1, 286 aa), APH_RS05045 (WP_020849138.1, 329 aa)
- IspD, 2-C-methyl-D-erythritol 4-phosphate cytidylyltransferase (COG1211; EC 2.7.7.60): APH_RS05165 (WP_011451301.1, 235 aa)
- IspE, 4-diphosphocytidyl-2-C-methyl-D-erythritol 2-phosphate synthase (COG1947; EC 2.7.1.148): APH_RS02440 (WP_011450686.1, 296 aa)
- IspF, 2-C-methyl-D-erythritol 2,4-cyclodiphosphate synthase (COG0245; EC 4.6.1.12): APH_RS05160 (WP_044104377.1, 163 aa)
- IspG, 4-hydroxy-3-methylbut-2-enyl diphosphate synthase IspG/GcpE (COG0821; EC 1.17.7.1;EC 1.17.7.3): APH_RS01965 (WP_011450568.1, 400 aa)
- IspH, 4-Hydroxy-3-methylbut-2-enyl diphosphate reductase IspH (COG0761; EC 1.17.7.4): APH_RS01665 (WP_011450509.1, 324 aa)
Not found in this genome: GlpA (COG0578), DAK1 (COG2376), PksG (COG3425), HMG1 (COG1257), ERG12 (COG1577), ERG8 (COG3890), MVD1 (COG3407), Idi (COG1443), LldD (COG1304)
